Protoporphyrin-IX biosynthesis in Marisediminicola antarctica

Class: Porphyrin-containing compound metabolism. Proteins placed by automatic annotation (unreviewed entries).

Sub-pathway: 5-aminolevulinate from L-glutamyl-tRNA(Glu)
Step 1 of 2: glutamyl-tRNA reductase (EC 1.2.1.70). Genes: hemA (BHD05_01635, A0A7L5AFQ3)
  (S)-4-amino-5-oxopentanoate + tRNA(Glu) + NADP(+) = L-glutamyl-tRNA(Glu) + NADPH + H(+) [RHEA:12344]
Step 2 of 2: glutamate-1-semialdehyde 2,1-aminomutase (EC 5.4.3.8). Genes: hemL (BHD05_01575, A0A7L5ALD5)
  (S)-4-amino-5-oxopentanoate = 5-aminolevulinate [RHEA:14265]

Sub-pathway: coproporphyrinogen-III from 5-aminolevulinate
Step 1 of 4: porphobilinogen synthase (EC 4.2.1.24). Genes: BHD05_01580 (A0A7L5AEM1)
  2 5-aminolevulinate = porphobilinogen + 2 H2O + H(+) [RHEA:24064]
Step 3 of 4: uroporphyrinogen-III synthase (EC 4.2.1.75). Genes: BHD05_01585 (A0A7L5AE10)
  hydroxymethylbilane = uroporphyrinogen III + H2O [RHEA:18965]
Step 4 of 4: uroporphyrinogen decarboxylase (EC 4.1.1.37). Genes: hemE (BHD05_01630, A0A7L5AGF8)
  uroporphyrinogen III + 4 H(+) = coproporphyrinogen III + 4 CO2 [RHEA:19865]
